L-lysine biosynthesis via DAP pathway in Marinobacter persicus

Class: Amino-acid biosynthesis. Proteins placed by automatic annotation (unreviewed entries).

Sub-pathway: (S)-tetrahydrodipicolinate from L-aspartate
Step 1 of 4: aspartate kinase (EC 2.7.2.4). Genes: SAMN05216429_11454 (A0A1I3Y6S8)
  L-aspartate + ATP = 4-phospho-L-aspartate + ADP [RHEA:23776]
Step 2 of 4: aspartate-semialdehyde dehydrogenase (EC 1.2.1.11). Genes: SAMN05216429_105185 (A0A1I3TW98)
  L-aspartate 4-semialdehyde + phosphate + NADP(+) = 4-phospho-L-aspartate + NADPH + H(+) [RHEA:24284]
Step 3 of 4: 4-hydroxy-tetrahydrodipicolinate synthase (EC 4.3.3.7). Genes: dapA (SAMN05216429_105127, A0A1I3TPZ2)
  L-aspartate 4-semialdehyde + pyruvate = (2S,4S)-4-hydroxy-2,3,4,5-tetrahydrodipicolinate + H2O + H(+) [RHEA:34171]
Step 4 of 4: 4-hydroxy-tetrahydrodipicolinate reductase (EC 1.17.1.8). Genes: dapB (SAMN05216429_102253, A0A1I3R5A5)
  (S)-2,3,4,5-tetrahydrodipicolinate + NAD(+) + H2O = (2S,4S)-4-hydroxy-2,3,4,5-tetrahydrodipicolinate + NADH + H(+) [RHEA:35323]
  (S)-2,3,4,5-tetrahydrodipicolinate + NADP(+) + H2O = (2S,4S)-4-hydroxy-2,3,4,5-tetrahydrodipicolinate + NADPH + H(+) [RHEA:35331]

Sub-pathway: LL-2,6-diaminopimelate from (S)-tetrahydrodipicolinate (succinylase route)
Step 1 of 3: 2,3,4,5-tetrahydropyridine-2,6-dicarboxylate N-succinyltransferase (EC 2.3.1.117). Genes: dapD (SAMN05216429_101106, A0A1I3P7P5)
  (S)-2,3,4,5-tetrahydrodipicolinate + succinyl-CoA + H2O = (S)-2-succinylamino-6-oxoheptanedioate + CoA [RHEA:17325]
Step 3 of 3: succinyl-diaminopimelate desuccinylase (EC 3.5.1.18). Genes: dapE (SAMN05216429_101107, A0A1I3P827)
  N-succinyl-(2S,6S)-2,6-diaminopimelate + H2O = (2S,6S)-2,6-diaminopimelate + succinate [RHEA:22608]

Sub-pathway: DL-2,6-diaminopimelate from LL-2,6-diaminopimelate
Step 1 of 1: diaminopimelate epimerase (EC 5.1.1.7). Genes: dapF (SAMN05216429_104189, A0A1I3T5B8)
  (2S,6S)-2,6-diaminopimelate = meso-2,6-diaminopimelate [RHEA:15393]

Sub-pathway: L-lysine from DL-2,6-diaminopimelate
Step 1 of 1: diaminopimelate decarboxylase (EC 4.1.1.20). Genes: lysA (SAMN05216429_104188, A0A1I3T2Y5)
  meso-2,6-diaminopimelate + H(+) = L-lysine + CO2 [RHEA:15101]
